D-alanine biosynthesis in Paracoccus seriniphilus

Class: Amino-acid biosynthesis. Proteins placed by automatic annotation (unreviewed entries).

Sub-pathway: D-alanine from L-alanine
Step 1 of 1: alanine racemase (EC 5.1.1.1). Genes: SAMN05444959_10364 (A0A239PRP0)
  L-alanine = D-alanine [RHEA:20249]
